Protein neddylation in Nyctibius grandis

Class: Protein modification. Proteins placed by automatic annotation (unreviewed entries).

Other members. Genes: Nae1 (NYCGRA_R13223, A0A7L2GCU1), Uba3 (NYCGRA_R03488, A0A7L2GPF9)
